Redox homeostasis > reactive oxygen-induced signalling
Solanum tuberosum, MapMan bin assignment (Mercator4 v7, UniTato)

Identifier: 9.6
Parent bin: Redox homeostasis
Child terms with annotated genes: Redox homeostasis > reactive oxygen-induced signalling > singlet oxygen-induced signalling (6); 9 > 6 > 5 (3); Redox homeostasis > reactive oxygen-induced signalling > NADPH-oxidase activity (14); 9 > 6 > 2 (2); 9 > 6 > 3 (4)

Redox homeostasis > reactive oxygen-induced signalling > singlet oxygen-induced signalling (6):
Soltu.DM.01G045270, Soltu.DM.02G010750, Soltu.DM.02G021370, Soltu.DM.04G021150, Soltu.DM.06G026560, Soltu.DM.07G021150

9 > 6 > 5 (3):
- Soltu.DM.11G020180
- Soltu.DM.11G020290
- Soltu.DM.11G020190

Redox homeostasis > reactive oxygen-induced signalling > NADPH-oxidase activity (14):
PGSC0003DMG400025701, Soltu.DM.01G039320, Soltu.DM.03G032210, Soltu.DM.03G033270, Soltu.DM.04G002350, Soltu.DM.05G003910, Soltu.DM.05G014560, Soltu.DM.05G015750, Soltu.DM.06G024560, Soltu.DM.06G024580, Soltu.DM.06G031030, Soltu.DM.07G013300, Soltu.DM.08G028440, Soltu.DM.11G026220

9 > 6 > 2 (2):
Soltu.DM.02G002890, Soltu.DM.02G012990

9 > 6 > 3 (4):
- Soltu.DM.01G041460
- Soltu.DM.01G041480
- Soltu.DM.01G041520
- Soltu.DM.10G021930
